Peptidoglycan recycling in Burkholderia dolosa

Class: Cell wall biogenesis. Proteins placed by automatic annotation (unreviewed entries).

Member: anhydro-N-acetylmuramic acid kinase (EC 2.7.1.170). Genes: anmK (I6K02_09465, A0A892I3N0)
  1,6-anhydro-N-acetyl-beta-muramate + ATP + H2O = N-acetyl-D-muramate 6-phosphate + ADP + H(+) [RHEA:24952]
Member: UDP-N-acetylmuramate L-alanyl-gamma-D-glutamyl-meso-2,6-diaminoheptanedioate ligase (EC 6.3.2.45). Genes: mpl (I6K02_09105, A0A892HZD5)
  UDP-N-acetyl-alpha-D-muramate + L-alanyl-gamma-D-glutamyl-meso-2,6-diaminopimelate + ATP = UDP-N-acetyl-alpha-D-muramoyl-L-alanyl-gamma-D-glutamyl-meso-2,6-diaminopimelate + ADP + phosphate + H(+) [RHEA:29563]
Other members. Genes: nagZ (I6K02_11670, A0A892HVI8)
